Amino sugar and nucleotide sugar metabolism - Pseudidiomarina andamanensis
KEGG pathway panm00520
Organism: Pseudidiomarina andamanensis (Prokaryotes > Bacteria > other Gammaproteobacteria > Pseudidiomarina)
The steps and any description are KEGG's general ones. This genome's genes are matched to them by orthology.
Only part of this genome's gene assignments is listed here.
Class: Metabolism > Glycan biosynthesis and metabolism

UDP-MurNAc biosynthesis, Fru-6P => UDP-MurNAc (module M00995, complete in this genome)
(1) D-Fructose 6-phosphate => D-Glucosamine 6-phosphate. L-Glutamine + D-Fructose 6-phosphate <=> L-Glutamate + D-Glucosamine 6-phosphate (R00768, EC 2.6.1.16). Catalysed by glutamine---fructose-6-phosphate transaminase (isomerizing): glmS (D3795_08670).
(2) D-Glucosamine 6-phosphate <=> alpha-D-Glucosamine 1-phosphate. Reaction R02060.
(3) alpha-D-Glucosamine 1-phosphate => N-Acetyl-alpha-D-glucosamine 1-phosphate. Acetyl-CoA + alpha-D-Glucosamine 1-phosphate <=> CoA + N-Acetyl-alpha-D-glucosamine 1-phosphate (R05332, EC 2.3.1.157). Catalysed by bifunctional UDP-N-acetylglucosamine pyrophosphorylase / glucosamine-1-phosphate N-acetyltransferase: glmU (D3795_08675).
(4) N-Acetyl-alpha-D-glucosamine 1-phosphate => UDP-N-acetyl-alpha-D-glucosamine. UTP + N-Acetyl-alpha-D-glucosamine 1-phosphate <=> Diphosphate + UDP-N-acetyl-alpha-D-glucosamine (R00416, EC 2.7.7.23). Catalysed by bifunctional UDP-N-acetylglucosamine pyrophosphorylase / glucosamine-1-phosphate N-acetyltransferase: glmU.
(5) UDP-N-acetyl-alpha-D-glucosamine => UDP-N-acetyl-3-(1-carboxyvinyl)-D-glucosamine. Phosphoenolpyruvate + UDP-N-acetyl-alpha-D-glucosamine <=> UDP-N-acetyl-3-(1-carboxyvinyl)-D-glucosamine + Orthophosphate (R00660, EC 2.5.1.7). Catalysed by UDP-N-acetylglucosamine 1-carboxyvinyltransferase: murA (D3795_10565).
(6) UDP-N-acetyl-3-(1-carboxyvinyl)-D-glucosamine => UDP-N-acetylmuramate. Reaction R03191 or R03192.

Further reactions
  D-Glucose 1-phosphate <=> UDP-glucose. UTP + D-Glucose 1-phosphate <=> Diphosphate + UDP-glucose (R00289, EC 2.7.7.9). Catalysed by UTP--glucose-1-phosphate uridylyltransferase: galU (D3795_00390).
  UDP-glucose <=> UDP-alpha-D-galactose (R00291, EC 5.1.3.2). Catalysed by UDP-glucose 4-epimerase: galE (D3795_00120).
  D-Glucose 1-phosphate => dTDP-glucose. dTTP + D-Glucose 1-phosphate <=> Diphosphate + dTDP-glucose (R02328, EC 2.7.7.24). Catalysed by glucose-1-phosphate thymidylyltransferase: rfbA (D3795_11435).

Modules complete in this genome
  UDP-GlcNAc biosynthesis, prokaryotes, Fru-6P => UDP-GlcNAc (M00909)
  UDP-MurNAc biosynthesis, Fru-6P => UDP-MurNAc (M00995)
